Pathway: Valine, leucine and isoleucine degradation - Drepanopeziza brunnea
KEGG pathway mbe00280
Organism: Drepanopeziza brunnea (Eukaryotes > Fungi > Ascomycetes > Leotiomycetes)
The steps and any description are KEGG's general ones. This genome's genes are matched to them by orthology.
Class: Metabolism > Amino acid metabolism

Leucine degradation, leucine => acetoacetate + acetyl-CoA (module M00036, complete in this genome)
1) L-Leucine <=> 4-Methyl-2-oxopentanoate. L-Leucine + 2-Oxoglutarate <=> 4-Methyl-2-oxopentanoate + L-Glutamate (R01090, EC 2.6.1.42). Catalysed by branched-chain amino acid aminotransferase: MBM_04870, MBM_05043, MBM_06097, MBM_02405.
2) 4-Methyl-2-oxopentanoate + Enzyme N6-(lipoyl)lysine => [Dihydrolipoyllysine-residue (2-methylpropanoyl)transferase] S-(3-methylbutanoyl)dihydrolipoyllysine. 4-Methyl-2-oxopentanoate + Thiamin diphosphate <=> 3-Methyl-1-hydroxybutyl-ThPP + CO2 (R07601, EC 1.2.4.4). Catalysed by 2-oxoisovalerate dehydrogenase E1 component subunit alpha: MBM_07396; 2-oxoisovalerate dehydrogenase E1 component subunit beta: MBM_06483. Then: 3-Methyl-1-hydroxybutyl-ThPP + Enzyme N6-(lipoyl)lysine <=> [Dihydrolipoyllysine-residue (2-methylpropanoyl)transferase] S-(3-methylbutanoyl)dihydrolipoyllysine + Thiamin diphosphate (R07602, EC 1.2.4.4). Catalysed by 2-oxoisovalerate dehydrogenase E1 component subunit alpha: MBM_07396; 2-oxoisovalerate dehydrogenase E1 component subunit beta: MBM_06483.
3) [Dihydrolipoyllysine-residue (2-methylpropanoyl)transferase] S-(3-methylbutanoyl)dihydrolipoyllysine => 3-Methylbutanoyl-CoA + Enzyme N6-(dihydrolipoyl)lysine. 3-Methylbutanoyl-CoA + Enzyme N6-(dihydrolipoyl)lysine <=> CoA + [Dihydrolipoyllysine-residue (2-methylpropanoyl)transferase] S-(3-methylbutanoyl)dihydrolipoyllysine (R04097, EC 2.3.1.168). Catalysed by 2-oxoisovalerate dehydrogenase E2 component (dihydrolipoyl transacylase): MBM_05909.
4) Enzyme N6-(dihydrolipoyl)lysine => Enzyme N6-(lipoyl)lysine. Enzyme N6-(dihydrolipoyl)lysine + NAD+ <=> Enzyme N6-(lipoyl)lysine + NADH + H+ (R07618, EC 1.8.1.4). Catalysed by dihydrolipoyl dehydrogenase: MBM_06865.
5) From the product of step 3: 3-Methylbutanoyl-CoA => 3-Methylcrotonyl-CoA. 3-Methylbutanoyl-CoA + FAD <=> 3-Methylcrotonyl-CoA + FADH2 (R04095, EC 1.3.8.4, 1.3.8.7). Catalysed by acyl-CoA dehydrogenase: MBM_03657, MBM_04180; isovaleryl-CoA dehydrogenase: MBM_09346.
6) 3-Methylcrotonyl-CoA => 3-Methylglutaconyl-CoA. ATP + 3-Methylcrotonyl-CoA + HCO3- <=> ADP + Orthophosphate + 3-Methylglutaconyl-CoA (R04138, EC 6.4.1.4). Catalysed by 3-methylcrotonyl-CoA carboxylase alpha subunit: MBM_09363; 3-methylcrotonyl-CoA carboxylase beta subunit: MBM_09347.
7) 3-Methylglutaconyl-CoA <=> (S)-3-Hydroxy-3-methylglutaryl-CoA. (S)-3-Hydroxy-3-methylglutaryl-CoA <=> 3-Methylglutaconyl-CoA + H2O (R02085, EC 4.2.1.18). Catalysed by methylglutaconyl-CoA hydratase: MBM_09410.
8) (S)-3-Hydroxy-3-methylglutaryl-CoA => Acetoacetate. (S)-3-Hydroxy-3-methylglutaryl-CoA <=> Acetyl-CoA + Acetoacetate (R01360, EC 4.1.3.4). Catalysed by hydroxymethylglutaryl-CoA lyase: MBM_05367.

Further reactions
3-Methyl-2-oxobutanoic acid + Thiamin diphosphate => 2-Methyl-1-hydroxypropyl-ThPP. 3-Methyl-2-oxobutanoic acid + Thiamin diphosphate <=> 2-Methyl-1-hydroxypropyl-ThPP + CO2 (R07599, EC 1.2.4.4). Catalysed by 2-oxoisovalerate dehydrogenase E1 component subunit alpha: MBM_07396; 2-oxoisovalerate dehydrogenase E1 component subunit beta: MBM_06483.
2-Methyl-1-hydroxypropyl-ThPP + Enzyme N6-(lipoyl)lysine <=> [Dihydrolipoyllysine-residue (2-methylpropanoyl)transferase] S-(2-methylpropanoyl)dihydrolipoyllysine + Thiamin diphosphate (R07600, EC 1.2.4.4). Catalysed by 2-oxoisovalerate dehydrogenase E1 component subunit alpha: MBM_07396; 2-oxoisovalerate dehydrogenase E1 component subunit beta: MBM_06483.
(S)-3-Methyl-2-oxopentanoic acid + Thiamin diphosphate => 2-Methyl-1-hydroxybutyl-ThPP. (S)-3-Methyl-2-oxopentanoic acid + Thiamin diphosphate <=> 2-Methyl-1-hydroxybutyl-ThPP + CO2 (R07603, EC 1.2.4.4). Catalysed by 2-oxoisovalerate dehydrogenase E1 component subunit alpha: MBM_07396; 2-oxoisovalerate dehydrogenase E1 component subunit beta: MBM_06483.
Enzyme N6-(lipoyl)lysine + 2-Methyl-1-hydroxybutyl-ThPP => [Dihydrolipoyllysine-residue (2-methylpropanoyl)transferase] S-(2-methylbutanoyl)dihydrolipoyllysine + Thiamin diphosphate. 2-Methyl-1-hydroxybutyl-ThPP + Enzyme N6-(lipoyl)lysine <=> [Dihydrolipoyllysine-residue (2-methylpropanoyl)transferase] S-(2-methylbutanoyl)dihydrolipoyllysine + Thiamin diphosphate (R07604, EC 1.2.4.4). Catalysed by 2-oxoisovalerate dehydrogenase E1 component subunit alpha: MBM_07396; 2-oxoisovalerate dehydrogenase E1 component subunit beta: MBM_06483.
[Dihydrolipoyllysine-residue (2-methylpropanoyl)transferase] S-(2-methylbutanoyl)dihydrolipoyllysine => (S)-2-Methylbutanoyl-CoA + Enzyme N6-(dihydrolipoyl)lysine. (S)-2-Methylbutanoyl-CoA + Enzyme N6-(dihydrolipoyl)lysine <=> CoA + [Dihydrolipoyllysine-residue (2-methylpropanoyl)transferase] S-(2-methylbutanoyl)dihydrolipoyllysine (R03174, EC 2.3.1.168). Catalysed by 2-oxoisovalerate dehydrogenase E2 component (dihydrolipoyl transacylase): MBM_05909.
(S)-2-Methylbutanoyl-CoA => 2-Methylbut-2-enoyl-CoA. (S)-2-Methylbutanoyl-CoA + Acceptor <=> 2-Methylbut-2-enoyl-CoA + Reduced acceptor (R03172, EC 1.3.8.5, 1.3.8.7). Catalysed by acyl-CoA dehydrogenase: MBM_03657, MBM_04180; short-chain 2-methylacyl-CoA dehydrogenase: MBM_00834.
2-Methylbut-2-enoyl-CoA => (2S,3S)-3-Hydroxy-2-methylbutanoyl-CoA. (2S,3S)-3-Hydroxy-2-methylbutanoyl-CoA <=> 2-Methylbut-2-enoyl-CoA + H2O (R04204, EC 4.2.1.17). Catalysed by enoyl-CoA hydratase: MBM_08197.
(2S,3S)-3-Hydroxy-2-methylbutanoyl-CoA <=> 2-Methylacetoacetyl-CoA. (2S,3S)-3-Hydroxy-2-methylbutanoyl-CoA + NAD+ <=> 2-Methylacetoacetyl-CoA + NADH + H+ (R04203, EC 1.1.1.178, 1.1.1.35). Catalysed by 3-hydroxyacyl-CoA dehydrogenase / 3-hydroxy-2-methylbutyryl-CoA dehydrogenase: MBM_06971.
2-Methylacetoacetyl-CoA => Propanoyl-CoA + Acetyl-CoA. Propanoyl-CoA + Acetyl-CoA <=> CoA + 2-Methylacetoacetyl-CoA (R00927, EC 2.3.1.16). Catalysed by acetyl-CoA acyltransferase 1: MBM_05358, MBM_00282, MBM_01775, MBM_02053.
Acetyl-CoA <=> Acetoacetyl-CoA. 2 Acetyl-CoA <=> CoA + Acetoacetyl-CoA (R00238, EC 2.3.1.16, 2.3.1.9). Catalysed by acetyl-CoA C-acetyltransferase: MBM_01634, MBM_03426; acetyl-CoA acyltransferase 1: MBM_05358, MBM_00282, MBM_01775, MBM_02053.
Acetyl-CoA + Acetoacetyl-CoA => (S)-3-Hydroxy-3-methylglutaryl-CoA. (S)-3-Hydroxy-3-methylglutaryl-CoA + CoA <=> Acetyl-CoA + H2O + Acetoacetyl-CoA (R01978, EC 2.3.3.10). Catalysed by hydroxymethylglutaryl-CoA synthase: MBM_06040.
[Dihydrolipoyllysine-residue (2-methylpropanoyl)transferase] S-(2-methylpropanoyl)dihydrolipoyllysine => 2-Methylpropanoyl-CoA + Enzyme N6-(dihydrolipoyl)lysine. 2-Methylpropanoyl-CoA + Enzyme N6-(dihydrolipoyl)lysine <=> CoA + [Dihydrolipoyllysine-residue (2-methylpropanoyl)transferase] S-(2-methylpropanoyl)dihydrolipoyllysine (R02662, EC 2.3.1.168). Catalysed by 2-oxoisovalerate dehydrogenase E2 component (dihydrolipoyl transacylase): MBM_05909.
2-Methylpropanoyl-CoA => 2-Methylprop-2-enoyl-CoA. 2-Methylpropanoyl-CoA + Acceptor <=> 2-Methylprop-2-enoyl-CoA + Reduced acceptor (R02661, EC 1.3.8.5, 1.3.8.7). Catalysed by acyl-CoA dehydrogenase: MBM_03657, MBM_04180; short-chain 2-methylacyl-CoA dehydrogenase: MBM_00834.
2-Methylprop-2-enoyl-CoA => (S)-3-Hydroxyisobutyryl-CoA. 2-Methylprop-2-enoyl-CoA + H2O <=> (S)-3-Hydroxyisobutyryl-CoA (R04224, EC 4.2.1.17). Catalysed by enoyl-CoA hydratase: MBM_08197.
(S)-3-Hydroxyisobutyrate <=> (S)-Methylmalonate semialdehyde. (S)-3-Hydroxyisobutyrate + NAD+ <=> (S)-Methylmalonate semialdehyde + NADH + H+ (R05066, EC 1.1.1.31). Catalysed by 3-hydroxyisobutyrate dehydrogenase: MBM_07746; 3-hydroxyisobutyrate/3-hydroxypropionate dehydrogenase: MBM_03263, MBM_02490, MBM_02485.
(S)-Methylmalonate semialdehyde => Methylmalonate. (S)-Methylmalonate semialdehyde + NAD+ + H2O <=> Methylmalonate + NADH + H+ (R03869, EC 1.2.1.3). Catalysed by aldehyde dehydrogenase (NAD+): MBM_05218, MBM_03637.
Methylmalonate => (R)-Methylmalonyl-CoA. Methylmalonate + CoA + ATP <=> (R)-Methylmalonyl-CoA + AMP + Diphosphate (R03383, EC 6.2.1.-). Catalysed by malonyl-CoA/methylmalonyl-CoA synthetase: MBM_08760, MBM_09235.
3-Methylcrotonyl-CoA <=> 3-Hydroxyisovaleryl-CoA. 3-Hydroxyisovaleryl-CoA <=> 3-Methylcrotonyl-CoA + H2O (R04137, EC 4.2.1.17). Catalysed by enoyl-CoA hydratase: MBM_08197.
Acetoacetate <=> Acetoacetyl-CoA. Succinyl-CoA + Acetoacetate <=> Succinate + Acetoacetyl-CoA (R00410, EC 2.8.3.5). Catalysed by 3-oxoacid CoA-transferase: MBM_06774.
Acetoacetate => Acetoacetyl-CoA. ATP + Acetoacetate + CoA <=> AMP + Diphosphate + Acetoacetyl-CoA (R01357, EC 6.2.1.16). Catalysed by acetoacetyl-CoA synthetase: MBM_09843.
L-Valine <=> 3-Methyl-2-oxobutanoic acid. L-Valine + 2-Oxoglutarate <=> 3-Methyl-2-oxobutanoic acid + L-Glutamate (R01214, EC 2.6.1.42). Catalysed by branched-chain amino acid aminotransferase: MBM_04870, MBM_05043, MBM_06097, MBM_02405.
2-Methyl-3-oxopropanoate => Propanoyl-CoA. 2-Methyl-3-oxopropanoate + CoA + NAD+ <=> Propanoyl-CoA + CO2 + NADH + H+ (R00922, EC 1.2.1.27). Catalysed by malonate-semialdehyde dehydrogenase (acetylating) / methylmalonate-semialdehyde dehydrogenase: MBM_02522.
L-Isoleucine <=> (S)-3-Methyl-2-oxopentanoic acid. L-Isoleucine + 2-Oxoglutarate <=> (S)-3-Methyl-2-oxopentanoic acid + L-Glutamate (R02199, EC 2.6.1.42). Catalysed by branched-chain amino acid aminotransferase: MBM_04870, MBM_05043, MBM_06097, MBM_02405.
L-3-Aminoisobutanoate <=> (S)-Methylmalonate semialdehyde. L-3-Aminoisobutanoate + 2-Oxoglutarate <=> (S)-Methylmalonate semialdehyde + L-Glutamate (R04188, EC 2.6.1.22). Catalysed by 4-aminobutyrate aminotransferase / (S)-3-amino-2-methylpropionate transaminase: MBM_00949.

Compounds on the reference map, across all species
Acetyl-CoA; Thiamin diphosphate; Succinyl-CoA; Propanoyl-CoA; L-Leucine; 3-Methyl-2-oxobutanoic acid; Acetoacetate; L-Valine; 4-Methyl-2-oxopentanoate; Acetoacetyl-CoA; 2-Methyl-3-oxopropanoate; (S)-3-Hydroxy-3-methylglutaryl-CoA; L-Isoleucine; 2-Methylpropanoyl-CoA; (S)-3-Methyl-2-oxopentanoic acid; (S)-Methylmalonyl-CoA; (R)-3-Amino-2-methylpropanoate; (R)-Methylmalonyl-CoA; Methylmalonate; 3-Methylbutanoyl-CoA; 3-Methylcrotonyl-CoA; 3-Methylglutaconyl-CoA; L-3-Aminoisobutanoate; 2-Methylacetoacetyl-CoA; 2-Methylbut-2-enoyl-CoA; 2-Methylprop-2-enoyl-CoA; (2S,3S)-3-Hydroxy-2-methylbutanoyl-CoA; Branched chain fatty acid; 3-Hydroxyisovaleryl-CoA; (S)-3-Hydroxyisobutyryl-CoA; (S)-3-Hydroxyisobutyrate; (S)-Methylmalonate semialdehyde; Enzyme N6-(lipoyl)lysine; Enzyme N6-(dihydrolipoyl)lysine; 3-Methyl-1-hydroxybutyl-ThPP; [Dihydrolipoyllysine-residue (2-methylpropanoyl)transferase] S-(3-methylbutanoyl)dihydrolipoyllysine; 2-Methyl-1-hydroxypropyl-ThPP; [Dihydrolipoyllysine-residue (2-methylpropanoyl)transferase] S-(2-methylpropanoyl)dihydrolipoyllysine; 2-Methyl-1-hydroxybutyl-ThPP; [Dihydrolipoyllysine-residue (2-methylpropanoyl)transferase] S-(2-methylbutanoyl)dihydrolipoyllysine; (S)-2-Methylbutanoyl-CoA; 3-Hydroxyisovalerate

Modules complete in this genome
Leucine degradation, leucine => acetoacetate + acetyl-CoA (M00036)

Related pathways
Citrate cycle (TCA cycle); Pyrimidine metabolism; Valine, leucine and isoleucine biosynthesis; Propanoate metabolism; Terpenoid backbone biosynthesis
